Organism: Anaerocolumna chitinilytica. Proteins placed by automatic annotation (unreviewed entries).

Sub-pathway: spermidine from putrescine
Step 1 of 1: spermidine synthase (EC 2.5.1.16). Genes: speE (bsdcttw_30500, A0A7I8DNQ4)
  S-adenosyl 3-(methylsulfanyl)propylamine + putrescine = S-methyl-5'-thioadenosine + spermidine + H(+) [RHEA:12721]

Pathway: spermidine biosynthesis (amine and polyamine biosynthesis) in Anaerocolumna chitinilytica.
